Phosphatidylethanolamine biosynthesis in Planifilum fimeticola

Class: Phospholipid metabolism. Proteins placed by automatic annotation (unreviewed entries).

Sub-pathway: phosphatidylethanolamine from CDP-diacylglycerol
Step 2 of 2: phosphatidylserine decarboxylase (EC 4.1.1.65). Genes: psd (CLV97_10185, A0A2T0LJD9)
  a 1,2-diacyl-sn-glycero-3-phospho-L-serine + H(+) = a 1,2-diacyl-sn-glycero-3-phosphoethanolamine + CO2 [RHEA:20828]
